MapMan bin: Photosynthesis > photophosphorylation > linear electron flow > ferredoxin-NADP reductase (FNR) activity > FNR membrane-tethering > FNR-recruitment protein (TROL)
Species: Oryza sativa ssp. japonica
Database: MapMan bin assignment (PLAZA 5.0)
Identifier: 1.1.5.2.2.1
Parent bin: Photosynthesis > photophosphorylation > linear electron flow > ferredoxin-NADP reductase (FNR) activity > FNR membrane-tethering

Genes assigned to this bin (1):
- LOC4328925 (protein THYLAKOID RHODANESE-LIKE, chloroplastic-like)
